Phosphatidylserine biosynthesis in Medioppia subpectinata

Class: Phospholipid metabolism. Proteins placed by automatic annotation (unreviewed entries).

Member: L-serine-phosphatidylethanolamine phosphatidyltransferase (EC 2.7.8.29). Genes: OSB1V03_LOCUS9178 (A0A7R9Q1K3), OSB1V03_LOCUS23301 (A0A7R9QME9)
  a 1,2-diacyl-sn-glycero-3-phosphoethanolamine + L-serine = a 1,2-diacyl-sn-glycero-3-phospho-L-serine + ethanolamine [RHEA:27606]
Member: L-serine-phosphatidylethanolamine phosphatidyltransferase (EC 2.7.8.29). Genes: OSB1V03_LOCUS20345 (A0A7R9QI55)
  a 1,2-diacyl-sn-glycero-3-phosphoethanolamine + L-serine = a 1,2-diacyl-sn-glycero-3-phospho-L-serine + ethanolamine [RHEA:27606]
  1-hexadecanoyl-2-(9Z-octadecenoyl)-sn-glycero-3-phosphoethanolamine + L-serine = 1-hexadecanoyl-2-(9Z-octadecenoyl)-sn-glycero-3-phospho-L-serine + ethanolamine [RHEA:41484]
  1-octadecanoyl-2-(5Z,8Z,11Z,14Z)-eicosatetraenoyl-sn-glycero-3-phosphoethanolamine + L-serine = 1-octadecanoyl-2-(5Z,8Z,11Z,14Z)-eicosatetraenoyl-sn-glycero-3-phosphoserine + ethanolamine [RHEA:41500]
  1-(1Z-octadecenyl)-2-(9Z-octadecenoyl)-sn-glycero-3-phosphoethanolamine + L-serine = 1-(1Z-octadecenyl)-2-(9Z-octadecenoyl)-sn-glycero-3-phospho-L-serine + ethanolamine [RHEA:41600]
  1-(1Z-octadecenyl)-2-(4Z,7Z,10Z,13Z,16Z,19Z-docosahexaenoyl)-sn-glycero-3-phosphoethanolamine + L-serine = 1-(1Z-octadecenyl)-2-(4Z,7Z,10Z,13Z,16Z,19Z-docosahexaenoyl)-sn-glycero-3-phospho-L-serine + ethanolamine [RHEA:41496]
  1-octadecanoyl-2-(9Z-octadecenoyl)-sn-glycero-3-phosphoethanolamine + L-serine = 1-octadecanoyl-2-(9Z-octadecenoyl)-sn-glycero-3-phospho-L-serine + ethanolamine [RHEA:40795]
  1-(1Z-octadecenyl)-2-(5Z,8Z,11Z,14Z- eicosatetraenoyl)-sn-glycero-3-phosphoethanolamine + L-serine = 1-(1Z-octadecenyl)-2-(5Z,8Z,11Z,14Z-eicosatetraenoyl)-sn-glycero-3-phospho-L-serine + ethanolamine [RHEA:41604]
  1-hexadecanoyl-2-(4Z,7Z,10Z,13Z,16Z,19Z-docosahexaenoyl)-sn-glycero-3-phosphoethanolamine + L-serine = 1-hexadecanoyl-2-(4Z,7Z,10Z,13Z,16Z,19Z-docosahexaenoyl)-sn-glycero-3-phosphoserine + ethanolamine [RHEA:41488]
  1-octadecanoyl-2-(4Z,7Z,10Z,13Z,16Z,19Z-docosahexaenoyl)-sn-glycero-3-phosphoethanolamine + L-serine = 1-octadecanoyl-2-(4Z,7Z,10Z,13Z,16Z,19Z-docosahexaenoyl)-sn-glycero-3-phosphoserine + ethanolamine [RHEA:41492]
Member: L-serine-phosphatidylethanolamine phosphatidyltransferase (EC 2.7.8.29). Genes: OSB1V03_LOCUS13232 (A0A7R9L0S2)
  a 1,2-diacyl-sn-glycero-3-phosphoethanolamine + L-serine = a 1,2-diacyl-sn-glycero-3-phospho-L-serine + ethanolamine [RHEA:27606]
  1-octadecanoyl-2-(5Z,8Z,11Z,14Z)-eicosatetraenoyl-sn-glycero-3-phosphoethanolamine + L-serine = 1-octadecanoyl-2-(5Z,8Z,11Z,14Z)-eicosatetraenoyl-sn-glycero-3-phosphoserine + ethanolamine [RHEA:41500]
  1-(1Z-octadecenyl)-2-(9Z-octadecenoyl)-sn-glycero-3-phosphoethanolamine + L-serine = 1-(1Z-octadecenyl)-2-(9Z-octadecenoyl)-sn-glycero-3-phospho-L-serine + ethanolamine [RHEA:41600]
  1-(1Z-octadecenyl)-2-(4Z,7Z,10Z,13Z,16Z,19Z-docosahexaenoyl)-sn-glycero-3-phosphoethanolamine + L-serine = 1-(1Z-octadecenyl)-2-(4Z,7Z,10Z,13Z,16Z,19Z-docosahexaenoyl)-sn-glycero-3-phospho-L-serine + ethanolamine [RHEA:41496]
  1-octadecanoyl-2-(9Z-octadecenoyl)-sn-glycero-3-phosphoethanolamine + L-serine = 1-octadecanoyl-2-(9Z-octadecenoyl)-sn-glycero-3-phospho-L-serine + ethanolamine [RHEA:40795]
  1-hexadecanoyl-2-(9Z-octadecenoyl)-sn-glycero-3-phosphoethanolamine + L-serine = 1-hexadecanoyl-2-(9Z-octadecenoyl)-sn-glycero-3-phospho-L-serine + ethanolamine [RHEA:41484]
  1-hexadecanoyl-2-(4Z,7Z,10Z,13Z,16Z,19Z-docosahexaenoyl)-sn-glycero-3-phosphoethanolamine + L-serine = 1-hexadecanoyl-2-(4Z,7Z,10Z,13Z,16Z,19Z-docosahexaenoyl)-sn-glycero-3-phosphoserine + ethanolamine [RHEA:41488]
  1-octadecanoyl-2-(4Z,7Z,10Z,13Z,16Z,19Z-docosahexaenoyl)-sn-glycero-3-phosphoethanolamine + L-serine = 1-octadecanoyl-2-(4Z,7Z,10Z,13Z,16Z,19Z-docosahexaenoyl)-sn-glycero-3-phosphoserine + ethanolamine [RHEA:41492]
  1-(1Z-octadecenyl)-2-(5Z,8Z,11Z,14Z- eicosatetraenoyl)-sn-glycero-3-phosphoethanolamine + L-serine = 1-(1Z-octadecenyl)-2-(5Z,8Z,11Z,14Z-eicosatetraenoyl)-sn-glycero-3-phospho-L-serine + ethanolamine [RHEA:41604]
